# Histidine metabolism - Cellvibrio sp. PSBB006
KEGG pathway cell00340
Organism: Cellvibrio sp. PSBB006 (Prokaryotes > Bacteria > other Gammaproteobacteria > Cellvibrio)
Genes are placed on KEGG's reference pathway by orthology. The organism may not use every step.
Class: Metabolism > Amino acid metabolism

## Histidine biosynthesis, PRPP => histidine (module M00026, complete in this genome)
1. 5-Phospho-alpha-D-ribose 1-diphosphate <=> 1-(5-Phospho-D-ribosyl)-ATP. 1-(5-Phospho-D-ribosyl)-ATP + Diphosphate <=> ATP + 5-Phospho-alpha-D-ribose 1-diphosphate (R01071, EC 2.4.2.17). Catalysed by ATP phosphoribosyltransferase: CBR65_20325; ATP phosphoribosyltransferase regulatory subunit: CBR65_16690.
2. 1-(5-Phospho-D-ribosyl)-ATP => Phosphoribosyl-AMP. 1-(5-Phospho-D-ribosyl)-ATP + H2O <=> Phosphoribosyl-AMP + Diphosphate (R04035, EC 3.6.1.31). Catalysed by phosphoribosyl-ATP pyrophosphohydrolase: CBR65_18490.
3. Phosphoribosyl-AMP => 5-(5-Phospho-D-ribosylaminoformimino)-1-(5-phosphoribosyl)-imidazole-4-carboxamide. Phosphoribosyl-AMP + H2O <=> 5-(5-Phospho-D-ribosylaminoformimino)-1-(5-phosphoribosyl)-imidazole-4-carboxamide (R04037, EC 3.5.4.19). Catalysed by phosphoribosyl-AMP cyclohydrolase: hisI (CBR65_18495).
4. 5-(5-Phospho-D-ribosylaminoformimino)-1-(5-phosphoribosyl)-imidazole-4-carboxamide <=> N-(5'-Phospho-D-1'-ribulosylformimino)-5-amino-1-(5''-phospho-D-ribosyl)-4-imidazolecarboxamide (R04640, EC 5.3.1.16). Catalysed by phosphoribosylformimino-5-aminoimidazole carboxamide ribotide isomerase: CBR65_15440.
5. N-(5'-Phospho-D-1'-ribulosylformimino)-5-amino-1-(5''-phospho-D-ribosyl)-4-imidazolecarboxamide => D-erythro-1-(Imidazol-4-yl)glycerol 3-phosphate. N-(5'-Phospho-D-1'-ribulosylformimino)-5-amino-1-(5''-phospho-D-ribosyl)-4-imidazolecarboxamide + L-Glutamine <=> D-erythro-1-(Imidazol-4-yl)glycerol 3-phosphate + 1-(5'-Phosphoribosyl)-5-amino-4-imidazolecarboxamide + L-Glutamate (R04558, EC 4.3.2.10). Catalysed by imidazole glycerol-phosphate synthase subunit HisF: CBR65_15445; imidazole glycerol-phosphate synthase subunit HisH: CBR65_15435.
6. D-erythro-1-(Imidazol-4-yl)glycerol 3-phosphate => 3-(Imidazol-4-yl)-2-oxopropyl phosphate. D-erythro-1-(Imidazol-4-yl)glycerol 3-phosphate <=> 3-(Imidazol-4-yl)-2-oxopropyl phosphate + H2O (R03457, EC 4.2.1.19). Catalysed by imidazoleglycerol-phosphate dehydratase: CBR65_15430.
7. 3-(Imidazol-4-yl)-2-oxopropyl phosphate <=> L-Histidinol phosphate. L-Histidinol phosphate + 2-Oxoglutarate <=> 3-(Imidazol-4-yl)-2-oxopropyl phosphate + L-Glutamate (R03243, EC 2.6.1.9). Catalysed by histidinol-phosphate aminotransferase: CBR65_19125.
8. L-Histidinol phosphate => L-Histidinol. Reaction R03013. No gene is listed for this step.
9. L-Histidinol => L-Histidinal. L-Histidinol + NAD+ <=> L-Histidinal + NADH + H+ (R03012, EC 1.1.1.23). Catalysed by histidinol dehydrogenase: CBR65_20330.
10. L-Histidinal => L-Histidine. L-Histidinal + H2O + NAD+ <=> L-Histidine + NADH + H+ (R01163, EC 1.1.1.23). Catalysed by histidinol dehydrogenase: CBR65_20330.

## Further reactions
  L-Histidine => Hercynine. L-Histidine + 3 S-Adenosyl-L-methionine + H+ <=> Hercynine + 3 S-Adenosyl-L-homocysteine (R01169, EC 2.1.1.44). Catalysed by L-histidine Nalpha-methyltransferase: CBR65_01410.

## Modules complete in this genome
  Histidine biosynthesis, PRPP => histidine (M00026)
